Reactions with no subsystem in Borrelia afzelii HLJ01
Subsystem of EMBL GEMs Borrelia afzelii HLJ01, a genome-scale metabolic model of Borrelia afzelii HLJ01. It holds 7 reactions and 3 genes.

1. Glutaredoxin reductase, EC 1.8.4.2
   Glutaredoxin (oxidized) + 2 Reduced glutathione => Glutaredoxin (reduced) + Oxidized glutathione  (cytosol)

2. SCYSSL
   2 Reduced glutathione + S-Sulfo-L-cysteine <=> L-Cysteine + Oxidized glutathione + H+ + Sulfite  (cytosol)

3. Biomass reaction
   0.000215957 10-Formyltetrahydrofolate + 0.497466 L-Alanine + 0.000215957 S-Adenosyl-L-methionine + 0.286451 L-Arginine + 0.233442 L-Asparagine + 0.233442 L-Aspartate + 52.4155 ATP + 0.00504062 Calcium + 0.00504062 Chloride + 0.000557809 CoA + 9.68419e-05 Co2+ + 0.129292 CTP + 0.000686609 Cu2+ + 0.0886878 L-Cysteine + 0.0253397 DATP + 0.0261638 DCTP + 0.0261638 DGTP + 0.0253397 DTTP + 0.000215957 FAD + 0.00650293 Fe2+ + 0.00756142 Fe3+ + 0.254849 L-Glutamine + 0.254849 L-Glutamate + 0.59329 Glycine + 0.208303 GTP + 47.0666 H2O + 0.0917461 L-Histidine + 0.281354 L-Isoleucine + 0.189029 Potassium + 0.436303 L-Leucine + 0.332324 L-Lysine + 0.148832 L-Methionine + 0.00840103 Magnesium + 0.000215957 5,10-Methylenetetrahydrofolate + 0.000669178 Mn2+ + 9.68419e-05 Menaquinol 8 + 0.00177318 NAD+ + 0.000432883 NADP+ + 0.179414 L-Phenylalanine + 0.214074 L-Proline + 0.000215957 Pyridoxal 5'-phosphate + 0.000215957 Riboflavin + 0.208977 L-Serine + 0.004201 Sulfate + 0.000215957 5,6,7,8-Tetrahydrofolate + 0.000215957 Thiamine diphosphate + 0.245675 L-Threonine + 0.0550478 L-Tryptophan + 0.133541 L-Tyrosine + 0.0968419 Undecaprenyl-diphospho-N-acetylmuramoyl-(N-acetylglucosamine)-L-ala-D-glu-meso-2,6-diaminopimeloyl-D-ala-D-ala + 0.139553 UTP + 0.409798 L-Valine + 0.000330231 Zinc => 52.2462 ADP + 52.2462 H+ + 52.242 Phosphate + 0.749462 Diphosphate  (cytosol)

4. Hydroxymethylglutaryl CoA synthase (ir), EC 2.3.3.10
   Acetoacetyl-CoA + Acetyl-CoA + H2O => CoA + H+ + Hydroxymethylglutaryl CoA  (cytosol)

5. Hydroxymethylglutaryl CoA reductase (ir), EC 1.1.1.34
   2 H+ + 2 NADPH + Hydroxymethylglutaryl CoA => CoA + 2 NADP+ + R Mevalonate  (cytosol)
   Genes: WP_080589026.1

6. Nicotinate phosphoribosyltransferase
   Nicotinate D-ribonucleotide + Diphosphate <=> H+ + Nicotinate + 5-Phospho-alpha-D-ribose 1-diphosphate  (cytosol)
   Genes: WP_015055704.1

7. Phosphoglycerate kinase
   3-Phospho-D-glyceroyl phosphate + ADP <=> 3-Phospho-D-glycerate + ATP  (cytosol)
   Genes: WP_004790355.1

Genes: WP_080589026.1, WP_015055704.1, WP_004790355.1